# Predicted complex AKR1A1-AKR1B1-MAP4K5
Organism: Homo sapiens
Complex Portal accession: CPX-17851

Components:
1. AKR1A1 (Aldo-keto reductase family 1 member A1, UniProt P14550)
2. AKR1B1 (Aldo-keto reductase family 1 member B1, UniProt P15121)
3. MAP4K5 (Mitogen-activated protein kinase kinase kinase kinase 5, UniProt Q9Y4K4)

hu.MAP: huMAP3_13113.1
Evidence: machine learning method evidence used in automatic assertion (ECO:0008004)